One subsystem of EMBL GEMs Pseudomonas sagittaria JCM 18195, a genome-scale metabolic model of Pseudomonas sagittaria JCM 18195: 24 reactions and 3 genes.
The model file names no subsystems; reactions are grouped by the subsystem or pathway that their identifiers have in BiGG, VMH, KEGG or MetaCyc, so a group may be only a fragment of its pathway.

1. 3 Hydroxyacyl ACPCoA Transacylase
   (R)-3-Hydroxydecanoyl-[acyl-carrier protein] + CoA ⇌ Acyl carrier protein + (R)-Hydroxydecanoyl-CoA  (cytosol)

2. 3 Hydroxyacyl ACPCoA Transacylase
   (R)-3-Hydroxydodecanoyl-[acyl-carrier protein] + CoA ⇌ Acyl carrier protein + (R)-3-Hydroxydodecanoyl-CoA  (cytosol)

3. 3 Hydroxyacyl ACPCoA Transacylase
   (R)-3-Hydroxytetradecanoyl-[acyl-carrier protein] + CoA ⇌ Acyl carrier protein + (R)-3-hydroxytetradecanoyl-coa  (cytosol)

4. 3 Hydroxyacyl ACPCoA Transacylase
   (R)-3-Hydroxyhexanoyl-[acyl-carrier protein] + CoA ⇌ Acyl carrier protein + (R)-Hydroxyhexanoyl-CoA  (cytosol)

5. 3 Hydroxyacyl ACPCoA Transacylase
   (R)-3-Hydroxyoctanoyl-[acyl-carrier protein] + CoA ⇌ Acyl carrier protein + (R)-Hydroxyoctanoyl-CoA  (cytosol)

6. PHAPC80
   (R)-Hydroxyoctanoyl-CoA + Medium-chain length Polyhydroxyalkanoate growing. → CoA + C8:0-Medium-chain length Polyhydroxyalkanoate.  (cytosol)
   Genes: WP_092430670.1

7. DPHAPC80
   CoA + C8:0-Medium-chain length Polyhydroxyalkanoate. → (R)-Hydroxyoctanoyl-CoA + Medium-chain length Polyhydroxyalkanoate growing.  (cytosol)
   Genes: WP_092428154.1

8. 3R  3 Hydroxyacyl CoANADP oxidoreductase, EC 1.1.1.36
   3-Oxooctanoyl-CoA + H+ + NADPH ⇌ NADP+ + (R)-Hydroxyoctanoyl-CoA  (cytosol)
   Genes: WP_092431311.1

9. PHAPC100
   (R)-Hydroxydecanoyl-CoA + Medium-chain length Polyhydroxyalkanoate growing. → CoA + C10:0-Medium-chain length Polyhydroxyalkanoate.  (cytosol)
   Genes: WP_092430670.1

10. DPHAPC100
   CoA + C10:0-Medium-chain length Polyhydroxyalkanoate. → (R)-Hydroxydecanoyl-CoA + Medium-chain length Polyhydroxyalkanoate growing.  (cytosol)
   Genes: WP_092428154.1

11. 3R  3 Hydroxyacyl CoANADP oxidoreductase, EC 1.1.1.36
   3-Oxodecanoyl-CoA + H+ + NADPH ⇌ NADP+ + (R)-Hydroxydecanoyl-CoA  (cytosol)
   Genes: WP_092431311.1

12. PHAPC120
   (R)-3-Hydroxydodecanoyl-CoA + Medium-chain length Polyhydroxyalkanoate growing. → CoA + C12:0-Medium-chain length Polyhydroxyalkanoate.  (cytosol)
   Genes: WP_092430670.1

13. DPHAPC120
   CoA + C12:0-Medium-chain length Polyhydroxyalkanoate. → (R)-3-Hydroxydodecanoyl-CoA + Medium-chain length Polyhydroxyalkanoate growing.  (cytosol)
   Genes: WP_092428154.1

14. R  Hydroxyacyl CoANADP oxidoreductase
   3-Oxododecanoyl-CoA + H+ + NADPH ⇌ NADP+ + (R)-3-Hydroxydodecanoyl-CoA  (cytosol)
   Genes: WP_092431311.1

15. PHAPC121
   (R)-Hydroxydodecanoyl-5-en-CoA + Medium-chain length Polyhydroxyalkanoate growing. → CoA + C12:1-Medium-chain length Polyhydroxyalkanoate.  (cytosol)
   Genes: WP_092430670.1

16. DPHAPC121
   CoA + C12:1-Medium-chain length Polyhydroxyalkanoate. → (R)-Hydroxydodecanoyl-5-en-CoA + Medium-chain length Polyhydroxyalkanoate growing.  (cytosol)
   Genes: WP_092428154.1

17. PHAPC140
   (R)-3-hydroxytetradecanoyl-coa + Medium-chain length Polyhydroxyalkanoate growing. → CoA + C14:0-Medium-chain length Polyhydroxyalkanoate.  (cytosol)
   Genes: WP_092430670.1

18. DPHAPC140
   CoA + C14:0-Medium-chain length Polyhydroxyalkanoate. → (R)-3-hydroxytetradecanoyl-coa + Medium-chain length Polyhydroxyalkanoate growing.  (cytosol)
   Genes: WP_092428154.1

19. 3R  3 Hydroxyacyl CoANADP oxidoreductase, EC 1.1.1.36
   3-Oxotetradecanoyl-CoA + H+ + NADPH ⇌ NADP+ + (R)-3-hydroxytetradecanoyl-coa  (cytosol)
   Genes: WP_092431311.1

20. PHAPC141
   (R)-3-hydroxy-cis-myristol-7-eoyl-CoA + Medium-chain length Polyhydroxyalkanoate growing. → CoA + C14:1-Medium-chain length Polyhydroxyalkanoate.  (cytosol)
   Genes: WP_092430670.1

21. DPHAPC141
   CoA + C14:1-Medium-chain length Polyhydroxyalkanoate. → (R)-3-hydroxy-cis-myristol-7-eoyl-CoA + Medium-chain length Polyhydroxyalkanoate growing.  (cytosol)
   Genes: WP_092428154.1

22. PHAPC60
   (R)-Hydroxyhexanoyl-CoA + Medium-chain length Polyhydroxyalkanoate growing. → CoA + C6:0-Medium-chain length Polyhydroxyalkanoate  (cytosol)
   Genes: WP_092430670.1

23. DPHAPC60
   CoA + C6:0-Medium-chain length Polyhydroxyalkanoate → (R)-Hydroxyhexanoyl-CoA + Medium-chain length Polyhydroxyalkanoate growing.  (cytosol)
   Genes: WP_092428154.1

24. 3R  3 Hydroxyacyl CoANADP oxidoreductase, EC 1.1.1.36
   3-Oxohexanoyl-CoA + H+ + NADPH ⇌ NADP+ + (R)-Hydroxyhexanoyl-CoA  (cytosol)
   Genes: WP_092431311.1

Genes: WP_092428154.1, WP_092430670.1, WP_092431311.1

Subsystem: PHAs Metabolism